MapMan bin: External stimuli response > pathogen > pattern-triggered immunity (PTI) network > bacterial elicitor response > FLS2-BAK1 flagellin receptor complex > flagellin receptor protein kinase component (FLS2)
Species: Brassica rapa
Database: MapMan bin assignment (PLAZA 5.0)
Identifier: 26.9.1.1.1.1
Parent bin: External stimuli response > pathogen > pattern-triggered immunity (PTI) network > bacterial elicitor response > FLS2-BAK1 flagellin receptor complex

Genes assigned to this bin (1):
- BraA09t37828Z
